Phospholipid metabolism in Neiella litorisoli

Class: Lipid metabolism. Proteins placed by automatic annotation (unreviewed entries).

Member: acyl phosphate:glycerol-3-phosphate acyltransferase (EC 2.3.1.275). Genes: plsY (IC617_06415, A0A8J6UPP6)
  an acyl phosphate + sn-glycerol 3-phosphate = a 1-acyl-sn-glycero-3-phosphate + phosphate [RHEA:34075]
Member: phosphate acyltransferase (EC 2.3.1.274). Genes: plsX (IC617_03355, A0A8J6UL80)
  a fatty acyl-[ACP] + phosphate = an acyl phosphate + holo-[ACP] [RHEA:42292]
